# Protein export - Methanosphaerula palustris
KEGG pathway mpl03060
Organism: Methanosphaerula palustris (Prokaryotes > Archaea > Methanobacteriota > Methanosphaerula)
Derived from the reference map by orthology, which does not show that the pathway is active here.
Class: Genetic Information Processing > Folding, sorting and degradation

The protein export is the active transport of proteins from the cytoplasm to the exterior of the cell, or to the periplasmic compartment in Gram-negative bacteria. The sec dependent pathway is the general protein export system that transports newly synthesized proteins into or across the cell membrane. The translocation channel is formed from a conserved trimeric membrane protein complex, called the Sec61/SecY complex. The twin-arginine translocation (Tat) pathway is another protein transport system that transports folded proteins in bacteria, archaea, and chloroplasts. Many Tat systems comprise three functionally different membrane proteins, TatA, TatB, and TatC, but TatA and TatE seem to have overlapping functions, with TatA having by far the more important role.

## Genes
- ffs (Mpal_R0066): signal recognition particle 4.5S RNA [K01983]
- Mpal_1023: preprotein translocase subunit SecD [K03072]
- Mpal_1022: preprotein translocase subunit SecF [K03074]
- Mpal_0465: preprotein translocase subunit SecY [K03076]
- Mpal_0334: signal recognition particle subunit SRP19 [K03105]
- Mpal_0544: GTP-binding signal recognition particle SRP54 G-domain protein [K03106; EC 3.6.5.4]
- Mpal_0543: fused signal recognition particle receptor [K03110]
- Mpal_0160: protein transport protein SEC61 subunit gamma and related proteins [K07342]
- Mpal_0410: peptidase S26B, signal peptidase [K13280; EC 3.4.21.89]
